Lysine biosynthesis in Salinimonas sediminis N102

Genome GCF_003429285.1 (Gammaproteobacteria); 10 of 12 orthologous groups present.

- MetL1, Aspartate kinase (COG0527; EC 2.7.2.4): D0Y50_RS03060 (WP_108565448.1, 449 aa), D0Y50_RS14910 (WP_117317683.1, 821 aa)
- Asd, Aspartate-semialdehyde dehydrogenase (COG0136; EC 1.2.1.11): D0Y50_RS11890 (WP_108567083.1, 374 aa), D0Y50_RS12305 (WP_108568277.1, 338 aa)
- DapA, 4-hydroxy-tetrahydrodipicolinate synthase (COG0329; EC 4.3.3.7): D0Y50_RS10775 (WP_108568947.1, 294 aa)
- DapB, 4-hydroxy-tetrahydrodipicolinate reductase (COG0289; EC 1.17.1.8): D0Y50_RS06685 (WP_117316084.1, 267 aa)
- DapD, Tetrahydrodipicolinate N-succinyltransferase (COG2171; EC 2.3.1.117): D0Y50_RS04340 (WP_108567926.1, 274 aa)
- AbgB, N-acetyldiaminopimelate deacetylase (COG1473; EC 3.5.1.47): D0Y50_RS02015 (WP_108565633.1, 431 aa), D0Y50_RS12660 (WP_232366255.1, 538 aa)
- DapF, Diaminopimelate epimerase (COG0253; EC 5.1.1.7): D0Y50_RS18410 (WP_117318384.1, 276 aa)
- LysA, Diaminopimelate decarboxylase (COG0019; EC 4.1.1.20): D0Y50_RS14975 (WP_117317700.1, 376 aa), D0Y50_RS18405 (WP_108566667.1, 416 aa)
- LysX, LysW-2-aminoadipate ligase (COG0189; EC 6.3.2.43): D0Y50_RS06055 (WP_108566598.1, 493 aa), D0Y50_RS14820 (WP_117317661.1, 322 aa), D0Y50_RS16450 (WP_117318031.1, 301 aa), D0Y50_RS16635 (WP_117318082.1, 354 aa), D0Y50_RS17175 (WP_170145544.1, 299 aa), D0Y50_RS18495 (WP_108566650.1, 287 aa)
- Saccharopine reductase, EC 1.5.1.10 (COG1748): D0Y50_RS14970 (WP_108567490.1, 400 aa)
Not found in this genome: ARO8 (COG1167), Lys2b (COG3320)
